Organism: Phyllostomus discolor. Proteins placed by automatic annotation (unreviewed entries).

Member: molybdopterin-synthase adenylyltransferase (EC 2.7.7.80); molybdopterin synthase sulfurtransferase (EC 2.8.1.11). Genes: MOCS3 (A0A6J2MPJ1)
  [molybdopterin-synthase sulfur-carrier protein]-C-terminal Gly-Gly + ATP + H(+) = [molybdopterin-synthase sulfur-carrier protein]-C-terminal Gly-Gly-AMP + diphosphate [RHEA:43616]
  [molybdopterin-synthase sulfur-carrier protein]-C-terminal Gly-Gly-AMP + S-sulfanyl-L-cysteinyl-[cysteine desulfurase] + AH2 = [molybdopterin-synthase sulfur-carrier protein]-C-terminal-Gly-aminoethanethioate + L-cysteinyl-[cysteine desulfurase] + A + AMP + 2 H(+) [RHEA:48612]
Member: tRNA carboxymethyluridine synthase (EC 2.3.1.311). Genes: ELP3 (A0A6J2MFT7)
  uridine(34) in tRNA + acetyl-CoA + S-adenosyl-L-methionine + H2O = 5-(carboxymethyl)uridine(34) in tRNA + 5'-deoxyadenosine + L-methionine + CoA + 2 H(+) [RHEA:61020]
Other members. Genes: CTU2 (A0A6J2KU39), ELP1 (A0A6J2LNA9), ELP4 (A0A6J2LYJ1), ELP6 (A0A6J2M5Q6), URM1 (A0A6J2M6P4), ELP2 (A0A6J2MP58), LOC114511214 (A0A6J2N665), ELP5 (A0A6J2NJ62)

Pathway: 5-methoxycarbonylmethyl-2-thiouridine-tRNA biosynthesis (trna modification) in Phyllostomus discolor.
